Selenocompound metabolism - Gordonia hongkongensis
KEGG pathway ghn00450
Organism: Gordonia hongkongensis (Prokaryotes > Bacteria > Actinomycetota > Gordonia)
Genes are placed on KEGG's reference pathway by orthology. The organism may not use every step.
Class: Metabolism > Metabolism of other amino acids

Reactions
  L-Selenocysteine => L-Alanine + Hydrogen selenide. L-Selenocysteine + Reduced acceptor <=> Hydrogen selenide + L-Alanine + Acceptor (R03599, EC 4.4.1.16). Catalysed by cysteine desulfurase / selenocysteine lyase: MVF96_11695.
  Hydrogen selenide => Selenophosphoric acid. ATP + Hydrogen selenide + H2O <=> AMP + Selenophosphoric acid + Orthophosphate (R03595, EC 2.7.9.3). Catalysed by selenide, water dikinase: selD (MVF96_20065).
  Selenate => Adenylyl selenate. ATP + Selenate <=> Diphosphate + Adenylyl selenate (R04929, EC 2.7.7.4). Catalysed by bifunctional enzyme CysN/CysC: cysC (MVF96_04320), cysC (MVF96_07640); sulfate adenylyltransferase subunit 1: MVF96_15800; sulfate adenylyltransferase subunit 2: cysD (MVF96_04315), cysD (MVF96_07635), MVF96_15795.
  L-Selenocysteine => L-Selenocystathionine. O-Phosphorylhomoserine + L-Selenocysteine <=> L-Selenocystathionine + Orthophosphate (R04944, EC 2.5.1.48). Catalysed by cystathionine gamma-synthase: MVF96_07935.
  L-Selenocystathionine => Selenohomocysteine. L-Selenocystathionine + H2O <=> Selenohomocysteine + Ammonia + Pyruvate (R04941, EC 4.4.1.13). Catalysed by cysteine-S-conjugate beta-lyase: MVF96_22390.
  Selenohomocysteine => L-Selenomethionine. Selenohomocysteine + 5-Methyltetrahydropteroyltri-L-glutamate <=> L-Selenomethionine + Tetrahydropteroyltri-L-glutamate (R09365, EC 2.1.1.13). Catalysed by 5-methyltetrahydrofolate--homocysteine methyltransferase: metH (MVF96_11955).
  L-Selenomethionine => Selenomethionyl-tRNA(Met). ATP + L-Selenomethionine + tRNA(Met) <=> AMP + Diphosphate + Selenomethionyl-tRNA(Met) (R04773, EC 6.1.1.10). Catalysed by methionyl-tRNA synthetase: metG (MVF96_07270).
  L-Selenocysteine => L-Selenocystathionine. O-Succinyl-L-homoserine + L-Selenocysteine <=> L-Selenocystathionine + Succinate (R04946, EC 2.5.1.48). Catalysed by cystathionine gamma-synthase: MVF96_07935.
  Selenate => Selenite. Selenite + H2O + Ferricytochrome c <=> Selenate + Ferrocytochrome c (R07229, EC 1.97.1.9). Catalysed by putative selenate reductase molybdopterin-binding subunit: MVF96_08730.
  Selenite => Hydrogen selenide. Hydrogen selenide + 3 NADP+ + 3 H2O <=> Selenite + 3 NADPH + 5 H+ (R03596, EC 1.8.1.9). Catalysed by thioredoxin reductase (NADPH): MVF96_03720, trxB (MVF96_23780).
  Methylselenic acid => Methaneselenol. 2 NADPH + 2 H+ + Methylselenic acid <=> 2 NADP+ + 2 H2O + Methaneselenol (R09372, EC 1.8.1.9). Catalysed by thioredoxin reductase (NADPH): MVF96_03720, trxB.
